Organism: Olea europaea
Source: MapMan bin assignment (PLAZA 5.0)

Flavonol synthase (2):
Oeu047932.1, Oeu030045.1

MapMan bin: Secondary metabolism > phenolics > flavonoid biosynthesis > flavonols
Identifier: 9.2.2.6
Parent bin: Secondary metabolism > phenolics > flavonoid biosynthesis
Child terms with annotated genes: Secondary metabolism > phenolics > flavonoid biosynthesis > flavonols > flavonol synthase (2)
